A KEGG organism pathway
Organism: Gymnogyps californianus (California condor) (Eukaryotes > Animals > Birds > Accipitriformes)
Derived from the reference map by orthology, which does not show that the pathway is active here.

[Interactions and regulation (reference wiring, genes placed by orthology)]
- CDC42 activates PARD6G/PARD6B/127021159 [PARD6].
- PARD6G/PARD6B/127021159 [PARD6] binds PALS1 and PRKCI/PRKCZ.
- PRKCI/PRKCZ binds AMOT/AMOTL2/AMOTL1.
- PRKCI/PRKCZ activates PARD3 and LLGL1/LLGL2 by phosphorylation.
- AMOT/AMOTL2/AMOTL1 inhibits ARHGAP17.
- ARHGAP17 inhibits CDC42 and RAC1.
- PARD3 inhibits TIAM1.
- TIAM1 activates RAC1.
- LLGL1/LLGL2 binds DLG1 and SCRIB.
- PALS1 binds MPP4, PATJ and MPDZ.
- PATJ binds AMOT/AMOTL2/AMOTL1.
- MPDZ binds AMOT/AMOTL2/AMOTL1.
- PPP2CB group (PPP2CB, PPP2CA, PPP2R2C, PPP2R2D, PPP2R2B, PPP2R2A) inhibits PRKCI/PRKCZ by dephosphorylation.
- NF2/127024289 [NF2] inhibits AMOT/AMOTL2/AMOTL1.
- CLDN12 group (CLDN12, CLDN20, CLDN23, CLDN2, CLDN1, CLDN11, CLDN18, CLDN16, CLDN5, CLDN3, CLDN19, CLDN10, CLDN14, CLDN34, 127016144 [CLDN], 127016155 [CLDN], 127020205 [CLDN], 127024423 [CLDN], 127024431 [CLDN], 127024874 [CLDN], 127025898 [CLDN], 127026758 [CLDN], 127028313 [CLDN]) binds CLDN12 group.
- CLDN12 group binds TJP3, PARD3 and TJP1.
- TJP3 binds PATJ.
- TJP1 binds TJAP1.
- TJAP1 binds the complex of DLG3 + DLG2.
- TJP1 binds CGN and CGNL1.
- CGN activates GATA4.
- CGN inhibits ARHGEF2.
- ARHGEF2 activates RHOA.
- RHOA activates GATA4.
- GATA4 induces expression of CLDN12 group.
- CGNL1 inhibits ARHGEF2.
- F11R/JAM2/JAM3 binds F11R/JAM2/JAM3.
- F11R/JAM2/JAM3 binds PARD3 and TJP1.
- POPDC1 binds POPDC1.
- POPDC1 binds TJP1.
- NEDD4/NEDD4L ubiquitinates DLG3.
- 127012656 [MARVELD3] binds 127012656 [MARVELD3].
- 127012656 [MARVELD3] inhibits MAP3K1/127027897 [MAP3K1].
- MAP3K1/127027897 [MAP3K1] activates MAPK10/MAPK8/MAPK9 by phosphorylation.
- MAPK10/MAPK8/MAPK9 activates JUN by phosphorylation.
- JUN induces expression of 127021410 [CD1].
- CFTR binds TJP1 and NHERF1.
- TJP1 inhibits YBX3.
- NHERF1 binds EZR/RDX/MSN.
- EZR/RDX/MSN binds ACTB/127020794 [ACTB_G1].
- HSPA4 inhibits TJP1.
- YBX3 activates CCND1.
- YBX3 induces expression of PCNA.
- YBX3 represses expression of RUNX1.
- Calcium cation activates MAP3K5.
- MAPK10/MAPK8/MAPK9 activates SRC.
- SRC activates TJP1 by phosphorylation.
- PRKCE activates EZR/RDX/MSN by phosphorylation.
- TJP1 binds CTTN/127017217 [CTTN].
- CGN binds ARHGEF18.
- ARHGEF18 activates RHOA.
- ARHGEF18 binds PATJ.
- RHOA activates ROCK1/ROCK2.
- ROCK1/ROCK2 activates MYL2.
- CTTN/127017217 [CTTN] binds ACTR2 group (ACTR2, ACTR3B, ACTR3, ARPC5, ARPC5L, ARPC3, ARPC1B, ARPC1A, ARPC2), ACTB/127020794 [ACTB_G1] and WHAMM.
- The complex of ACTR2 group + ACTB/127020794 [ACTB_G1] + WHAMM binds ACTR2 group.
- PARD3 activates PATJ.
- RAB13 inhibits PRKACB.
- IGSF5 binds IGSF5.
- IGSF5 binds MAGI1.
- MAGI1 binds SYNPO and ACTN1.
- ACTN1 binds MICALL2.
- MICALL2 binds RAB8A/RAB8B and RAB13.
- PRKCI/PRKCZ binds PARD6G/PARD6B/127021159 [PARD6].
- PRKCI/PRKCZ activates STK11 by phosphorylation.
- STK11 activates PRKAA2 group (PRKAA2, PRKAA1, PRKAB2, PRKAB1, PRKAG3, PRKAG2) by phosphorylation.
- STK11 activates ARHGEF18.
- PRKAA2 group indirectly activates MYL2 by phosphorylation.
- MYL2 activates MYH11 group (MYH11, MYH10, MYH9, MYL6, MYL9, 127013805 [MYL12], 127013806 [MYL12]).
- ACTB/127020794 [ACTB_G1] binds SYNPO and ACTN1.
- 127027498 [MARVELD2] binds 127027498 [MARVELD2].
- 127027498 [MARVELD2] binds TJP1 and 127012944 [TUBA] group (127012944 [TUBA], 127012949 [TUBA], 127016297 [TUBA], 127017065 [TUBA], 127018153 [TUBA], 127019912 [TUBA], 127026170 [TUBA], 127029055 [TUBA], 127029062 [TUBA]).
- 127012944 [TUBA] group activates CDC42.
- CDC42 activates WHAMM.
- WHAMM binds ACTR2 group and ACTB/127020794 [ACTB_G1].
- ACTR2 group binds ACTB/127020794 [ACTB_G1].
- TJP1 binds 127012944 [TUBA] group.
- F11R binds F11R.
- F11R binds AFDN.
- AFDN binds TJP1/TJP2 and RAP1A.
- RAP1A indirectly activates ITGB1.
- TJP1/TJP2 binds RAPGEF2.
- RAPGEF2 activates RAP2C.
- RAP2C inhibits RHOA.
- F11R binds RAPGEF6 and TJP1/TJP2.
- RAPGEF6 activates RAP1A.

[Genes]
- CLDN12 (127013593): claudin-12 [K06087]
- CLDN20 (127015334): claudin-20 [K06087]
- 127016144: claudin-22-like [K06087]
- 127016155: LOW QUALITY PROTEIN: claudin-22-like [K06087]
- CLDN23 (127016320): claudin-23 [K06087]
- CLDN2 (127019571): claudin-2 [K06087]
- CLDN1 (127019968): claudin-1 [K06087]
- CLDN11 (127020141): claudin-11 [K06087]
- 127020205: claudin-19-like [K06087]
- CLDN18 (127020240): claudin-18 isoform X1 [K06087]
- CLDN16 (127020335): claudin-16 [K06087]
- CLDN5 (127022888): claudin-5 [K06087]
- CLDN3 (127024406): LOW QUALITY PROTEIN: claudin-3 [K06087]
- 127024423: claudin-4-like [K06087]
- 127024431: LOW QUALITY PROTEIN: claudin-4-like [K06087]
- CLDN19 (127024833): claudin-19 [K06087]
- 127024874: claudin-16-like [K06087]
- CLDN10 (127025192): claudin-10 [K06087]
- 127025898: LOW QUALITY PROTEIN: putative claudin-24 [K06087]
- 127026758: claudin-8-like [K06087]
- 127028313: claudin-8-like [K06087]
- CLDN14 (127028384): claudin-14 [K06087]
- CLDN34 (127029846): claudin-34 [K06087]
- F11R (127028781): junctional adhesion molecule A [K06089]
- JAM2 (127014263): junctional adhesion molecule B [K06735]
- JAM3 (127025813): LOW QUALITY PROTEIN: junctional adhesion molecule C [K06785]
- POPDC1 (127014862): blood vessel epicardial substance isoform X1 [K21108]
- CDC42 (127024674): cell division control protein 42 homolog isoform X1 [K04393]
- PARD6G (127013349): partitioning defective 6 homolog gamma [K06093]
- 127021159: partitioning defective 6 homolog alpha-like [K06093]
- PARD6B (127023341): partitioning defective 6 homolog beta [K06093]
- PALS1 (127017010): protein PALS1 [K06091]
- MPP4 (127018487): MAGUK p55 subfamily member 4 [K21109]
- TJP3 (127025518): tight junction protein ZO-3 [K06097]
- PATJ (127019071): inaD-like protein [K06092]
- MPDZ (127027134): multiple PDZ domain protein [K06095]
- PRKCZ (127024705): protein kinase C zeta type [K18952; EC 2.7.11.13]
- PRKCI (127020024): protein kinase C iota type [K06069; EC 2.7.11.13]
- AMOT (127019585): angiomotin [K16819]
- AMOTL2 (127020291): angiomotin-like protein 2 [K06104]
- AMOTL1 (127026418): angiomotin-like protein 1 [K06104]
- ARHGAP17 (127022326): rho GTPase-activating protein 17 isoform X1 [K20638]
- RAC1 (127022202): ras-related C3 botulinum toxin substrate 1 isoform X1 [K04392]
- NF2 (127022733): merlin isoform X1 [K16684]
- 127024289: merlin-like isoform X1 [K16684]
- LLGL1 (127022365): lethal(2) giant larvae protein homolog 1 [K06094]
- LLGL2 (127023922): LLGL scribble cell polarity complex component 2 isoform X1 [K06094]
- DLG1 (127019892): disks large homolog 1 isoform X1 [K12076]
- SCRIB (127029917): protein scribble homolog isoform X1 [K16175]
- PPP2CB (127015565): serine/threonine-protein phosphatase 2A catalytic subunit beta isoform [K04382; EC 3.1.3.16]
- PPP2CA (127021867): serine/threonine-protein phosphatase 2A catalytic subunit alpha isoform [K04382; EC 3.1.3.16]
- PPP2R2C (127015842): protein phosphatase 2, regulatory subunit B, gamma isoform X1 [K04354]
- PPP2R2D (127017675): serine/threonine-protein phosphatase 2A 55 kDa regulatory subunit B delta isoform [K04354]
- PPP2R2B (127021878): serine/threonine-protein phosphatase 2A 55 kDa regulatory subunit B beta isoform isoform X1 [K04354]
- PPP2R2A (127025285): serine/threonine-protein phosphatase 2A 55 kDa regulatory subunit B alpha isoform isoform X1 [K04354]
- PARD3 (127029977): partitioning defective 3 homolog isoform X1 [K04237]
- TIAM1 (127015822): rho guanine nucleotide exchange factor TIAM1 isoform X1 [K05731]
- TJP1 (127020867): tight junction protein ZO-1 isoform X1 [K05701]
- TJAP1 (127014683): tight junction-associated protein 1 isoform X1 [K06105]
- DLG2 (127029242): disks large homolog 2 isoform X1 [K12075]
- DLG3 (127019519): disks large homolog 3 isoform X1 [K21098]
- NEDD4 (127020460): E3 ubiquitin-protein ligase NEDD4 isoform X1 [K10591; EC 2.3.2.26]
- NEDD4L (127027072): E3 ubiquitin-protein ligase NEDD4-like [K13305; EC 2.3.2.26]
- CGN (127026966): LOW QUALITY PROTEIN: cingulin [K06102]
- CGNL1 (127020582): cingulin-like protein 1 isoform X1 [K21110]
- ARHGEF2 (127027052): LOW QUALITY PROTEIN: rho guanine nucleotide exchange factor 2 [K12791]
- RHOA (127021735): transforming protein RhoA [K04513]
- GATA4 (127014432): LOW QUALITY PROTEIN: transcription factor GATA-4 [K09183]
- 127012656: LOW QUALITY PROTEIN: MARVEL domain-containing protein 3-like [K21099]
- MAP3K1 (127027572): mitogen-activated protein kinase kinase kinase 1 isoform X1 [K04416; EC 2.7.11.25]
- 127027897: mitogen-activated protein kinase kinase kinase 1-like [K04416; EC 2.7.11.25]
- MAPK10 (127015438): mitogen-activated protein kinase 10 isoform X1 [K04440; EC 2.7.11.24]
- MAPK8 (127017578): mitogen-activated protein kinase 8 isoform X1 [K04440; EC 2.7.11.24]
- MAPK9 (127022185): mitogen-activated protein kinase 9 isoform X1 [K04440; EC 2.7.11.24]
- JUN (127019308): transcription factor Jun [K04448]
- 127021410: antigen-presenting glycoprotein CD1d-like [K06448]
- CFTR (127022852): cystic fibrosis transmembrane conductance regulator [K05031; EC 5.6.1.6]
- YBX3 (127029348): Y-box-binding protein 3 [K06099]
- PCNA (127025323): proliferating cell nuclear antigen [K04802]
- CCND1 (127017416): G1/S-specific cyclin-D1 [K04503]
- RUNX1 (127029605): runt-related transcription factor 1 isoform X1 [K08367]
- HSPA4 (127022189): heat shock 70 kDa protein 4 isoform X1 [K09489]
- NHERF1 (127023985): Na(+)/H(+) exchange regulatory cofactor NHE-RF1 [K13365]
- EZR (127014600): ezrin [K08007]
- RDX (127013374): radixin [K05762]
- MSN (127019471): moesin [K05763]
- PRKCE (127014266): protein kinase C epsilon type isoform X1 [K18050; EC 2.7.11.13]
- 127020794: actin, cytoplasmic type 5 isoform X1 [K05692]
- ACTB (127022299): actin, cytoplasmic 1 [K05692]
- CACNA1D (127021725): voltage-dependent L-type calcium channel subunit alpha-1D [K04851]
- MAP3K5 (127014170): LOW QUALITY PROTEIN: mitogen-activated protein kinase kinase kinase 5 [K04426; EC 2.7.11.25]
- SRC (127023201): proto-oncogene tyrosine-protein kinase Src [K05704; EC 2.7.10.2]
- CTTN (127016586): src substrate cortactin isoform X1 [K06106]
- 127017217: src substrate cortactin-like [K06106]
- ACTR2 (127014131): actin-related protein 2 isoform X1 [K17260]
- ACTR3B (127012803): actin-related protein 3B isoform X1 [K18584]
- ACTR3 (127018489): actin-related protein 3 [K18584]
- ARPC1B (127022328): actin-related protein 2/3 complex subunit 1B [K05757]
- ARPC1A (127022503): actin-related protein 2/3 complex subunit 1A [K05757]
- ARPC2 (127018430): actin-related protein 2/3 complex subunit 2 [K05758]
- ARPC3 (127023007): actin-related protein 2/3 complex subunit 3 [K05756]
- ARPC5 (127019330): actin-related protein 2/3 complex subunit 5 isoform X1 [K05754]
- ARPC5L (127023765): actin-related protein 2/3 complex subunit 5-like protein isoform X1 [K05754]
- WHAMM (127020804): WASP homolog-associated protein with actin, membranes and microtubules [K20479]
- PRKACB (127019058): cAMP-dependent protein kinase catalytic subunit beta isoform X1 [K04345; EC 2.7.11.11]
- RAB13 (127026962): ras-related protein Rab-13 [K06109]
- ARHGEF18 (127025508): rho guanine nucleotide exchange factor 18 [K21066]
- ROCK1 (127013835): rho-associated protein kinase 1 isoform X1 [K04514; EC 2.7.11.39]
- ROCK2 (127013996): rho-associated protein kinase 2 isoform X1 [K17388; EC 2.7.11.39]
- MYL2 (127022865): myosin regulatory light chain 2, ventricular/cardiac muscle isoform isoform X1 [K10351]
- STK11 (127025687): serine/threonine-protein kinase STK11 [K07298; EC 2.7.11.1]
- PRKAA2 (127019155): 5'-AMP-activated protein kinase catalytic subunit alpha-2 [K07198; EC 2.7.11.31]
- PRKAA1 (127027368): 5'-AMP-activated protein kinase catalytic subunit alpha-1 isoform X1 [K07198; EC 2.7.11.31]
- PRKAB2 (127019203): 5'-AMP-activated protein kinase subunit beta-2 isoform X1 [K07199]
- PRKAB1 (127022798): 5'-AMP-activated protein kinase subunit beta-1 [K07199]
- PRKAG3 (127018338): 5'-AMP-activated protein kinase subunit gamma-3 isoform X1 [K07200]
- PRKAG2 (127029984): 5'-AMP-activated protein kinase subunit gamma-2 isoform X1 [K07200]
- MYH11 (127022594): myosin-11 isoform X1 [K10352]
- MYH10 (127023994): LOW QUALITY PROTEIN: myosin-10 [K10352]
- MYH9 (127025850): myosin-9 [K10352]
- MYL6 (127028422): myosin light polypeptide 6 isoform X1 [K12751]
- MYL9 (127023144): myosin regulatory light polypeptide 9 [K12755]
- 127013805: myosin regulatory light chain 2, smooth muscle minor isoform-like isoform X1 [K12757]
- 127013806: myosin regulatory light chain 2, smooth muscle minor isoform [K12757]
- IGSF5 (127029616): immunoglobulin superfamily member 5 [K06786]
- MAGI1 (127021387): membrane-associated guanylate kinase, WW and PDZ domain-containing protein 1 isoform X1 [K05631]
- SYNPO (127022174): LOW QUALITY PROTEIN: synaptopodin [K21112]
- ACTN1 (127017364): alpha-actinin-1 isoform X1 [K05699]
- MICALL2 (127022591): MICAL-like protein 2 [K21068]
- RAB8A (127025448): ras-related protein Rab-8A [K07901]
- RAB8B (127020628): ras-related protein Rab-8B isoform X1 [K07902]
- RAPGEF6 (127021785): LOW QUALITY PROTEIN: rap guanine nucleotide exchange factor 6 [K08020]
- RAP1A (127026377): ras-related protein Rap-1A [K04353]
- ITGB1 (127029909): integrin beta-1 isoform X1 [K05719]
- AFDN (127015270): afadin isoform X1 [K05702]
- TJP2 (127027223): tight junction protein ZO-2 isoform X1 [K06098]
- RAPGEF2 (127015409): rap guanine nucleotide exchange factor 2 isoform X1 [K08018]
- RAP2C (127019508): ras-related protein Rap-2c [K07839]
- 127027498: LOW QUALITY PROTEIN: MARVEL domain-containing protein 2-like [K17291]
- 127012944: tubulin alpha-4 chain [K07374]
- 127012949: tubulin alpha-4 chain-like [K07374]
- 127016297: tubulin alpha-3 chain [K07374]
- 127017065: tubulin alpha-3 chain-like isoform X1 [K07374]
- 127018153: tubulin alpha-5 chain [K07374]
- 127019912: tubulin alpha-3 chain isoform X1 [K07374]
- 127026170: tubulin alpha-8 chain [K07374]
- 127029055: tubulin alpha-8 chain-like [K07374]
- 127029062: LOW QUALITY PROTEIN: tubulin alpha chain-like [K07374]

The pathway described above: Tight junction - Gymnogyps californianus (California condor)
KEGG pathway gcl04530
Class: Cellular Processes > Cellular community - eukaryotes
